MapMan bin: Cytoskeleton organisation > microfilament network > actin polymerisation > formin actin filament elongation factor activities > group-II formin
Species: Zostera marina
Database: MapMan bin assignment (PLAZA 5.0)
Identifier: 20.2.2.6.2
Parent bin: Cytoskeleton organisation > microfilament network > actin polymerisation > formin actin filament elongation factor activities

Genes assigned to this bin (5):
- Zosma01g39790
- Zosma03g05800
- Zosma04g20280
- Zosma06g08210
- Zosma06g22330
